Chlorocyclohexane and chlorobenzene degradation - Sutcliffiella cohnii
KEGG pathway bcoh00361
Organism: Sutcliffiella cohnii (Prokaryotes > Bacteria > Bacilli > Sutcliffiella)
Derived from the reference map by orthology, which does not show that the pathway is active here.
Only part of this genome's gene assignments is listed here.
Class: Metabolism > Xenobiotics biodegradation and metabolism

## Reactions
  4-Chlorocatechol => 5-Chloro-2-hydroxymuconic semialdehyde. 4-Chlorocatechol + Oxygen <=> 5-Chloro-2-hydroxymuconic semialdehyde (R05406, EC 1.13.11.2). Catalysed by catechol 2,3-dioxygenase: BC6307_00285, BC6307_24070.
